Organism: Basilea psittacipulmonis DSM 24701. Proteins placed by automatic annotation (unreviewed entries).

Sub-pathway: L-leucine from 3-methyl-2-oxobutanoate
Step 1 of 4: 2-isopropylmalate synthase (EC 2.3.3.13). Genes: leuA (IX83_00660, A0A077DFT6)
  3-methyl-2-oxobutanoate + acetyl-CoA + H2O = (2S)-2-isopropylmalate + CoA + H(+) [RHEA:21524]
Step 2 of 4: 3-isopropylmalate dehydratase (EC 4.2.1.33). Genes: leuC (IX83_05785, A0A077DE17), leuD (IX83_05780, A0A077DIA1)
  (2R,3S)-3-isopropylmalate = (2S)-2-isopropylmalate [RHEA:32287]
Step 3 of 4: 3-isopropylmalate dehydrogenase (EC 1.1.1.85). Genes: leuB (IX83_05775, A0A077DHB9)
  (2R,3S)-3-isopropylmalate + NAD(+) = 4-methyl-2-oxopentanoate + CO2 + NADH [RHEA:32271]

Pathway: L-leucine biosynthesis (amino-acid biosynthesis) in Basilea psittacipulmonis DSM 24701.
